Tetrahydrofolylpolyglutamate biosynthesis in Brachionus calyciflorus

Class: Cofactor biosynthesis. Proteins placed by automatic annotation (unreviewed entries).

Member: tetrahydrofolate synthase (EC 6.3.2.17). Genes: OXX778_LOCUS333 (A0A813M2F6)
  (6S)-5,6,7,8-tetrahydrofolyl-(gamma-L-Glu)(n) + L-glutamate + ATP = (6S)-5,6,7,8-tetrahydrofolyl-(gamma-L-Glu)(n+1) + ADP + phosphate + H(+) [RHEA:10580]
